Chondroitin sulfate biosynthesis in Camelus dromedarius

Class: Glycan metabolism. Proteins placed by automatic annotation (unreviewed entries).

Member: protein xylosyltransferase (EC 2.4.2.26). Genes: Cadr_000024049 (A0A5N4CWH6), Cadr_000024050 (A0A5N4CXF4), Cadr_000019032 (A0A5N4D661)
  L-seryl-[protein] + UDP-alpha-D-xylose = 3-O-(beta-D-xylosyl)-L-seryl-[protein] + UDP + H(+) [RHEA:50192]
